EMBL GEMs Microvirga vignae BR3299: Pyruvate metabolism
Organism: Microvirga vignae BR3299
10 reactions and 14 genes.
The model file names no subsystems; reactions are grouped by the subsystem or pathway that their identifiers have in BiGG, VMH, KEGG or MetaCyc, so a group may be only a fragment of its pathway.

1. Acetate kinase, EC 2.7.2.15
   Acetate + ATP <=> Acetyl phosphate + ADP  (cytosol)
   Genes: WP_047188662.1 or WP_047189830.1

2. Phosphotransacetylase, EC 2.3.1.8
   Acetyl-CoA + Phosphate <=> Acetyl phosphate + Coenzyme A  (cytosol)
   Genes: WP_047188663.1

3. Acetyl-CoA synthetase, EC 6.2.1.1
   Acetate + ATP + Coenzyme A => Acetyl-CoA + AMP + Diphosphate  (cytosol)
   Genes: WP_047190156.1

4. Aldose reductase (acetol)
   Acetol + H+ + Nicotinamide adenine dinucleotide phosphate - reduced => (S)-Propane-1,2-diol + Nicotinamide adenine dinucleotide phosphate  (cytosol)

5. D-Lactaldehyde NAD+ oxidoreductase (glutathione-formylating)
   Reduced glutathione + D-Lactaldehyde + Nicotinamide adenine dinucleotide <=> H+ + (R)-S-Lactoylglutathione + Nicotinamide adenine dinucleotide - reduced  (cytosol)
   Genes: WP_047188155.1 or WP_047191484.1

6. D-lactate dehydrogenase, EC 1.1.1.28
   D-Lactate + Nicotinamide adenine dinucleotide <=> H+ + Nicotinamide adenine dinucleotide - reduced + Pyruvate  (cytosol)
   Genes: WP_047189804.1

7. Pyruvate decarboxylase, EC 4.1.1.1
   H+ + Pyruvate => Acetaldehyde + CO2  (cytosol)
   Genes: WP_047191791.1

8. Alcohol dehydrogenase  reverse rxn  acetaldehyde   ethanol, EC 1.1.1.71
   Acetaldehyde + H+ + Nicotinamide adenine dinucleotide - reduced => Ethanol + Nicotinamide adenine dinucleotide  (cytosol)
   Genes: WP_047189797.1 or WP_047192391.1

9. Alcohol dehydrogenase (ethanol), EC 1.1.1.71
   Ethanol + Nicotinamide adenine dinucleotide <=> Acetaldehyde + H+ + Nicotinamide adenine dinucleotide - reduced  (cytosol)
   Genes: WP_047187826.1 or WP_047188155.1 or WP_047188976.1 or WP_047189797.1 or WP_047192247.1 or WP_047192391.1

10. Oxaloacetate decarboxylase, EC 4.1.1.3
   H+ + Oxaloacetate => CO2 + Pyruvate  (cytosol)
   Genes: WP_047192798.1